Coenzyme metabolism > phylloquinone biosynthesis > 2-phytyl-1,4-naphthoquinone methyltransferase (MenG)
Lolium perenne, MapMan bin assignment (PLAZA 5.0)

Identifier: 7.14.8
Parent bin: Coenzyme metabolism > phylloquinone biosynthesis

Genes assigned to this bin (1):
- V3.Lp_chr4_0G3880
